# Fructose and mannose metabolism - Rhizobium leguminosarum bv. trifolii CB782
KEGG pathway rlu00051
Organism: Rhizobium leguminosarum bv. trifolii CB782 (Prokaryotes > Bacteria > Alphaproteobacteria > Rhizobium)
The steps and any description are KEGG's general ones. This genome's genes are matched to them by orthology.
Class: Metabolism > Carbohydrate metabolism

## GDP-L-Fuc biosynthesis, GDP-Man => GDP-L-Fuc (module M01016, complete in this genome)
Step 1: GDP-mannose => GDP-4-dehydro-6-deoxy-D-mannose. GDP-mannose <=> GDP-4-dehydro-6-deoxy-D-mannose + H2O (R00888, EC 4.2.1.47). Catalysed by GDPmannose 4,6-dehydratase: RLEG12_07200.
Step 2: GDP-4-dehydro-6-deoxy-D-mannose => GDP-L-fucose. GDP-L-fucose + NADP+ <=> GDP-4-dehydro-6-deoxy-D-mannose + NADPH + H+ (R05692, EC 1.1.1.271). Catalysed by GDP-L-fucose synthase: RLEG12_07195.

## Further reactions
D-Fructose => D-Fructose 6-phosphate. ATP + D-Fructose <=> ADP + D-Fructose 6-phosphate (R00760, EC 2.7.1.4). Catalysed by fructokinase: RLEG12_11950.
D-Fructose 6-phosphate <=> D-Fructose 1,6-bisphosphate. Diphosphate + D-Fructose 6-phosphate <=> Orthophosphate + D-Fructose 1,6-bisphosphate (R00764, EC 2.7.1.90). Catalysed by diphosphate-dependent phosphofructokinase: RLEG12_24155.
D-Fructose 1,6-bisphosphate <=> D-Glyceraldehyde 3-phosphate. D-Fructose 1,6-bisphosphate <=> Glycerone phosphate + D-Glyceraldehyde 3-phosphate (R01068, EC 4.1.2.13). Catalysed by fructose-bisphosphate aldolase, class I: RLEG12_27705; fructose-bisphosphate aldolase, class I: RLEG12_04670, RLEG12_12680.
D-Glyceraldehyde 3-phosphate <=> Glycerone phosphate (R01015, EC 5.3.1.1). Catalysed by triosephosphate isomerase (TIM): RLEG12_20470.
D-Fructose 1-phosphate <=> Glycerone phosphate + D-Glyceraldehyde (R02568, EC 4.1.2.13). Catalysed by fructose-bisphosphate aldolase, class I: RLEG12_27705; fructose-bisphosphate aldolase, class I: RLEG12_04670, RLEG12_12680.
D-Mannose => D-Mannose 6-phosphate. Protein N(pi)-phospho-L-histidine + D-Mannose <=> Protein histidine + D-Mannose 6-phosphate (R02630, EC 2.7.1.191). Catalysed by mannose PTS system EIIA component: RLEG12_31440.
L-Rhamnose <=> L-Rhamnulose (R02437, EC 5.3.1.14). Catalysed by L-rhamnose isomerase / sugar isomerase: RLEG12_02770.
2,4-Diketo-3-deoxy-L-fuconate => (S)-Lactate. 2,4-Diketo-3-deoxy-L-fuconate + H2O <=> (S)-Lactate + Pyruvate (R10691, EC 3.7.1.26). Catalysed by 2,4-didehydro-3-deoxy-L-rhamnonate hydrolase: RLEG12_31355.
D-Sorbitol <=> D-Fructose. D-Sorbitol + NAD+ <=> D-Fructose + NADH + H+ (R00875, EC 1.1.1.-). Catalysed by galactitol 2-dehydrogenase / sorbitol dehydrogenase: RLEG12_12675, RLEG12_12695.
alpha-D-Glucose <=> D-Fructose (R00878, EC 5.3.1.5). Catalysed by xylose isomerase: RLEG12_28455.
D-Allose 6-phosphate <=> D-Allulose 6-phosphate (R09030, EC 5.3.1.6). Catalysed by ribose 5-phosphate isomerase B: RLEG12_32830.
L-Fucose => L-Fucono-1,5-lactone. L-Fucose + NAD+ <=> L-Fucono-1,5-lactone + NADH + H+ (R08926, EC 1.1.1.122). Catalysed by D-threo-aldose 1-dehydrogenase: RLEG12_12045.
L-Fuconate => 2-Dehydro-3-deoxy-L-fuconate. L-Fuconate <=> 2-Dehydro-3-deoxy-L-fuconate + H2O (R03688, EC 4.2.1.68). Catalysed by L-fuconate dehydratase: RLEG12_01590.
2-Dehydro-3-deoxy-L-fuconate => 2,4-Diketo-3-deoxy-L-fuconate. 2-Dehydro-3-deoxy-L-fuconate + NAD+ <=> 2,4-Diketo-3-deoxy-L-fuconate + NADH + H+ (R10690, EC 1.1.1.434). Catalysed by 2-dehydro-3-deoxy-L-fuconate 4-dehydrogenase: RLEG12_01585.
alpha-L-Fucopyranose <=> beta-L-Fucopyranose (R10764, EC 5.1.3.29). Catalysed by L-fucose mutarotase: RLEG12_07415, RLEG12_11880, RLEG12_12040, RLEG12_14605.
Mannitol <=> D-Fructose. Mannitol + NAD+ <=> D-Fructose + NADH + H+ (R00868, EC 1.1.1.67). Catalysed by mannitol 2-dehydrogenase: RLEG12_28615.
D-Mannitol 1-phosphate <=> Mannitol. D-Mannitol 1-phosphate + H2O <=> Mannitol + Orthophosphate (R02167, EC 3.1.3.22). Catalysed by mannitol-1-/sugar-/sorbitol-6-phosphatase: RLEG12_17090, RLEG12_18390.

## Modules complete in this genome
GDP-L-Fuc biosynthesis, GDP-Man => GDP-L-Fuc (M01016)
